Geraniol degradation in Aspergillus clavatus (strain ATCC 1007 / CBS 513.65 / DSM 816 / NCTC 3887 / NRRL 1)
Subsystem of Path2Models BMID000000141456, a genome-scale metabolic model of Aspergillus clavatus (strain ATCC 1007 / CBS 513.65 / DSM 816 / NCTC 3887 / NRRL 1). It holds 4 reactions and 5 genes.
The model assigns no subsystems; reactions are grouped by the KEGG pathway of their KEGG reaction, so a group may be only a fragment of its pathway. Arrows are two-way because the pipeline did not curate directions.

1. 3-hydroxy-3-(4-methylpent-3-en-1-yl)glutaryl-CoA acetate-lyase (7-methyl-3-oxooct-6-enoyl-CoA-forming) (MNXR56735_i), EC 4.1.3.26, 4.1.3.4
   4 H(+) + acetate + 7-methyl-3-oxooct-6-enoyl-CoA OK ⇌ 4 H(+) + 3-hydroxy-3-(4-methylpent-3-en-1-yl)glutaryl-CoA(5-)  (intracellular)
   Genes: ACLA_065820 or ACLA_071350
   KEGG R08090

2. 7-methyl-3-oxo-6-octenoyl-CoA:acetyl-CoA C-acyltransferase (MNXR60653_i), EC 2.3.1.-, 2.3.1.16
   CoA + 7-methyl-3-oxooct-6-enoyl-CoA OK ⇌ acetyl-CoA(4-) + 5-methylhex-4-enoyl-CoA  (intracellular)
   Genes: ACLA_005780 or ACLA_050080
   KEGG R08091

3. R08092 (MNXR60654_i), EC 1.3.99.-
   FADH2 + (2E)-5-methylhexa-2,4-dienoyl-CoA ⇌ 5-methylhex-4-enoyl-CoA + FAD  (intracellular)
   Genes: ACLA_020510
   KEGG R08092

4. 3-methylcrotonyl-CoA:acetyl-CoA C-acyltransferase (MNXR17834_i), EC 2.3.1.16
   CoA + 5-methyl-3-oxo-4-hexenoyl-CoA ⇌ acetyl-CoA(4-) + 3-methylbut-2-enoyl-CoA  (intracellular)
   Genes: ACLA_005780 or ACLA_050080
   KEGG R08095

Genes: ACLA_065820, ACLA_071350, ACLA_005780, ACLA_050080, ACLA_020510